Pathway: Taurine and hypotaurine metabolism - Microcella daejeonensis
KEGG pathway mdb00430
Organism: Microcella daejeonensis (Prokaryotes > Bacteria > Actinomycetota > Microcella)
Projected from a reference pathway through KEGG orthologs, so not all of it need apply to this organism.
Class: Metabolism > Metabolism of other amino acids

Phosphate acetyltransferase-acetate kinase pathway, acetyl-CoA => acetate (module M00579, complete in this genome):
(1) Acetyl-CoA <=> Acetyl phosphate. Acetyl-CoA + Orthophosphate <=> CoA + Acetyl phosphate (R00230, EC 2.3.1.8). Catalysed by phosphate acetyltransferase: pta (OVN18_03015).
(2) Acetyl phosphate <=> Acetate. ATP + Acetate <=> ADP + Acetyl phosphate (R00315, EC 2.7.2.1). Catalysed by acetate kinase: OVN18_03010.

Further reactions:
  2-Oxoglutarate + Taurine => L-Glutamate + Sulfoacetaldehyde. Taurine + 2-Oxoglutarate <=> Sulfoacetaldehyde + L-Glutamate (R01684, EC 2.6.1.55). Catalysed by taurine---2-oxoglutarate transaminase: OVN18_01160.
  Taurine => 5-L-Glutamyl-taurine. (5-L-Glutamyl)-peptide + Taurine <=> Peptide + 5-L-Glutamyl-taurine (R01687, EC 2.3.2.2). Catalysed by gamma-glutamyltranspeptidase / glutathione hydrolase: OVN18_08490.
  L-Alanine <=> Pyruvate. L-Alanine + NAD+ + H2O <=> Pyruvate + Ammonia + NADH + H+ (R00396, EC 1.4.1.1). Catalysed by alanine dehydrogenase: ald (OVN18_10450).

Modules complete in this genome:
  Phosphate acetyltransferase-acetate kinase pathway, acetyl-CoA => acetate (M00579)
